N-acetylneuraminate degradation in Melghirimyces algeriensis

Class: Amino-sugar metabolism. Proteins placed by automatic annotation (unreviewed entries).

Sub-pathway: D-fructose 6-phosphate from N-acetylneuraminate
Step 5 of 5: glucosamine-6-phosphate deaminase (EC 3.5.99.6). Genes: nagB (SAMN06264849_1037, A0A521BYS5), nagB (SAMN06264849_105262, A0A521DCE1)
  alpha-D-glucosamine 6-phosphate + H2O = beta-D-fructose 6-phosphate + NH4(+) [RHEA:12172]
